Organism: Mangrovibacter phragmitis. Proteins placed by automatic annotation (unreviewed entries).

Sub-pathway: glycolate from 2-phosphoglycolate
Step 1 of 1: phosphoglycolate phosphatase (EC 3.1.3.18). Genes: A9B99_08045 (A0A1B7L4J8)
  2-phosphoglycolate + H2O = glycolate + phosphate [RHEA:14369]

Pathway: glycolate biosynthesis (organic acid metabolism) in Mangrovibacter phragmitis.
